Organism: Candidatus Contendobacter odensis Run_B_J11. Proteins placed by automatic annotation (unreviewed entries).

Sub-pathway: L-serine from 3-phospho-D-glycerate
Step 1 of 3: phosphoglycerate dehydrogenase (EC 1.1.1.95); 2-oxoglutarate reductase (EC 1.1.1.399). Genes: serA (BN874_200060, A0A7U7GAR0), serA (BN874_770023, A0A7U7GFG6)
  (2R)-3-phosphoglycerate + NAD(+) = 3-phosphooxypyruvate + NADH + H(+) [RHEA:12641]
  (R)-2-hydroxyglutarate + NAD(+) = 2-oxoglutarate + NADH + H(+) [RHEA:49612]
Step 2 of 3: phosphoserine transaminase (EC 2.6.1.52). Genes: serC (BN874_200061, A0A7U7GAY1)
  O-phospho-L-serine + 2-oxoglutarate = 3-phosphooxypyruvate + L-glutamate [RHEA:14329]
  4-(phosphooxy)-L-threonine + 2-oxoglutarate = (R)-3-hydroxy-2-oxo-4-phosphooxybutanoate + L-glutamate [RHEA:16573]

Pathway: L-serine biosynthesis (amino-acid biosynthesis) in Candidatus Contendobacter odensis Run_B_J11.
